# Chloroalkane and chloroalkene degradation - Gordonia iterans
KEGG pathway git00625
Organism: Gordonia iterans (Prokaryotes > Bacteria > Actinomycetota > Gordonia)
Derived from the reference map by orthology, which does not show that the pathway is active here.
Class: Metabolism > Xenobiotics biodegradation and metabolism

Reactions:
Formaldehyde => Formate. 2 Formaldehyde + H2O <=> Formate + Methanol (R00614, EC 1.2.98.1). Catalysed by formaldehyde dismutase / methanol dehydrogenase: mdo (C6V83_07720).
Chloroacetaldehyde => Chloroacetic acid. Chloroacetaldehyde + NAD+ + H2O <=> Chloroacetic acid + NADH + H+ (R05286, EC 1.2.1.3). Catalysed by aldehyde dehydrogenase (NAD+): C6V83_04085.
Chloroacetic acid => Glycolate. Chloroacetic acid + H2O <=> Glycolate + Hydrochloric acid (R05287, EC 3.8.1.2). Catalysed by 2-haloacid dehalogenase: C6V83_01320.
trans-3-Chloro-2-propene-1-ol => trans-3-Chloroallyl aldehyde. trans-3-Chloro-2-propene-1-ol + NAD+ <=> trans-3-Chloroallyl aldehyde + NADH + H+ (R05233, EC 1.1.1.1). Catalysed by S-(hydroxymethyl)glutathione dehydrogenase / alcohol dehydrogenase: C6V83_13425; alcohol dehydrogenase, propanol-preferring: C6V83_01160.
trans-3-Chloroallyl aldehyde => trans-3-Chloroacrylic acid. trans-3-Chloroallyl aldehyde + H2O <=> trans-3-Chloroacrylic acid + 2 H+ (R05237, EC 1.2.1.3). Catalysed by aldehyde dehydrogenase (NAD+): C6V83_04085.
cis-3-Chloro-2-propene-1-ol => cis-3-Chloroallyl aldehyde. cis-3-Chloro-2-propene-1-ol + NAD+ <=> cis-3-Chloroallyl aldehyde + NADH + H+ (R05234, EC 1.1.1.1). Catalysed by S-(hydroxymethyl)glutathione dehydrogenase / alcohol dehydrogenase: C6V83_13425; alcohol dehydrogenase, propanol-preferring: C6V83_01160.
cis-3-Chloroallyl aldehyde => cis-3-Chloroacrylic acid. cis-3-Chloroallyl aldehyde + H2O <=> cis-3-Chloroacrylic acid + 2 H+ (R05238, EC 1.2.1.3). Catalysed by aldehyde dehydrogenase (NAD+): C6V83_04085.
